Oxidative Phosphorylation in Streptomyces griseofuscus NRRL B 5429
Subsystem of EMBL GEMs Streptomyces griseofuscus NRRL B 5429, a genome-scale metabolic model of Streptomyces griseofuscus NRRL B 5429. It holds 21 reactions and 30 genes.
The model file names no subsystems; reactions are grouped by the subsystem or pathway that their identifiers have in BiGG, VMH, KEGG or MetaCyc, so a group may be only a fragment of its pathway.

1. Formate dehydrogenase (quinone-8: 2 protons), EC 1.2.2.1
   Formate [cytosol] + 3 H+ [cytosol] + Ubiquinone-8 [cytosol] → CO2 [cytosol] + Ubiquinol-8 [cytosol] + 2 H+ [extracellular space]
   Genes: HEP81_RS30160

2. Glucose dehydrogenase (ubiquinone-8 as acceptor) (periplasm)
   Ubiquinone-8 [cytosol] + D-Glucose [periplasm] + H2O [periplasm] → Ubiquinol-8 [cytosol] + D-Gluconate [periplasm] + H+ [periplasm]
   Genes: WP_037657253.1

3. Hydrogenase (ubiquinone-8: 2 protons)
   2 H+ [cytosol] + H2 [cytosol] + Ubiquinone-8 [cytosol] → Ubiquinol-8 [cytosol] + 2 H+ [extracellular space]
   Genes: HEP81_RS35720 and HEP81_RS35725

4. Hydrogenase (ubiquinone-8: 2 protons) (periplasm)
   2 H+ [cytosol] + H2 [cytosol] + Ubiquinone-8 [cytosol] → Ubiquinol-8 [cytosol] + 2 H+ [periplasm]
   Genes: HEP81_RS35720 and HEP81_RS35725

5. Hydrogenase (Demethylmenaquinone-8: 2 protons), EC 1.18.99.1
   2-Demethylmenaquinone 8 [cytosol] + 2 H+ [cytosol] + H2 [cytosol] → 2-Demethylmenaquinol 8 [cytosol] + 2 H+ [extracellular space]
   Genes: HEP81_RS35720 and HEP81_RS35725

6. Hydrogenase (Demethylmenaquinone-8: 2 protons) (periplasm), EC 1.18.99.1
   2-Demethylmenaquinone 8 [cytosol] + 2 H+ [cytosol] + H2 [cytosol] → 2-Demethylmenaquinol 8 [cytosol] + 2 H+ [periplasm]
   Genes: HEP81_RS35720 and HEP81_RS35725

7. L-Lactate dehydrogenase (ubiquinone), EC 1.1.2.3
   L-Lactate + Ubiquinone-8 → Pyruvate + Ubiquinol-8  (cytosol)
   Genes: HEP81_RS22035 or (HEP81_RS03805 and HEP81_RS03800 and HEP81_RS03795)

8. Pyruvate oxidase
   H2O + Pyruvate + Ubiquinone-8 → Acetate + CO2 + Ubiquinol-8  (cytosol)
   Genes: HEP81_RS09155

9. NADH dehydrogenase (ubiquinone-8 )
   H+ + NADH + Ubiquinone-8 → NAD+ + Ubiquinol-8  (cytosol)
   Genes: HEP81_RS22625

10. NADH dehydrogenase (demethylmenaquinone-8 & 0 protons)
   2-Demethylmenaquinone 8 + H+ + NADH → 2-Demethylmenaquinol 8 + NAD+  (cytosol)
   Genes: HEP81_RS22625

11. NADPH Quinone Reductase (Ubiquinone-8)
   H+ + NADPH + Ubiquinone-8 → NADP+ + Ubiquinol-8  (cytosol)
   Genes: HEP81_RS03645 or HEP81_RS09045 or WP_051850672.1

12. NADPH Quinone Reductase (2-Demethylmenaquinone-8)
   2-Demethylmenaquinone 8 + H+ + NADPH → 2-Demethylmenaquinol 8 + NADP+  (cytosol)
   Genes: HEP81_RS09045

13. QRr
   H+ + NADPH + Ubiquinone → NADP+ + Ubiquinol  (cytosol)
   Genes: HEP81_RS18945

14. Thioredoxin reductase (NADPH), EC 1.8.1.9
   H+ + NADPH + Oxidized thioredoxin → NADP+ + Reduced thioredoxin  (cytosol)
   Genes: trxB or HEP81_RS02545 or HEP81_RS34650 or trxA or trxA

15. CYO1a
   2 H+ [cytosol] + 2 Ferricytochrome c [cytosol] + Ubiquinol [cytosol] → 2 H+ [extracellular space] + 2 Ferrocytochrome c C42H53FeN8O6S2 [cytosol] + Ubiquinone [cytosol]
   Genes: qcrC and qcrA and qcrB

16. CYO1b
   0.5 O2 + 2 Ferrocytochrome c C42H53FeN8O6S2 → H2O + 2 Ferricytochrome c  (cytosol)
   Genes: ctaC and ctaD and ctaE and HEP81_RS29115

17. Cytochrome oxidase bd (menaquinol-8: 2 protons) (periplasm)
   2 H+ [cytosol] + Menaquinol 8 [cytosol] + 0.5 O2 [cytosol] → H2O [cytosol] + Menaquinone 8 [cytosol] + 2 H+ [periplasm]
   Genes: HEP81_RS19570 and cydB and cydD and HEP81_RS20695

18. Hydrogenase (menaquinone8: 2 protons) (periplasm)
   2 H+ [cytosol] + H2 [cytosol] + Menaquinone 8 [cytosol] → Menaquinol 8 [cytosol] + 2 H+ [periplasm]
   Genes: HEP81_RS35720 and HEP81_RS35725

19. L-Lactate dehydrogenase (menaquinone), EC 1.1.2.3
   L-Lactate + Menaquinone 8 → Menaquinol 8 + Pyruvate  (cytosol)
   Genes: HEP81_RS22035 or (HEP81_RS03805 and HEP81_RS03800 and HEP81_RS03795)

20. NADH dehydrogenase (menaquinone-8 & 0 protons)
   H+ + Menaquinone 8 + NADH → Menaquinol 8 + NAD+  (cytosol)
   Genes: HEP81_RS12155 or HEP81_RS22625

21. NADPH Quinone Reductase (Menaquinone-8)
   H+ + Menaquinone 8 + NADPH → Menaquinol 8 + NADP+  (cytosol)
   Genes: HEP81_RS12155 or HEP81_RS09045